A KEGG organism pathway
Organism: Amycolatopsis mediterranei S699 (Prokaryotes > Bacteria > Actinomycetota > Amycolatopsis)
Projected from a reference pathway through KEGG orthologs, so not all of it need apply to this organism.

## Reaction sequence 1
(1) L-Ornithine <=> L-Glutamate 5-semialdehyde. L-Ornithine + 2-Oxoglutarate <=> L-Glutamate 5-semialdehyde + L-Glutamate (R00667, EC 2.6.1.13). Catalysed by ornithine--oxo-acid transaminase: rocD (AMES_2655).
(2) L-Glutamate 5-semialdehyde <=> (S)-1-Pyrroline-5-carboxylate. L-Glutamate 5-semialdehyde <=> (S)-1-Pyrroline-5-carboxylate + H2O (R03314). Non-enzymatic.
(3) (S)-1-Pyrroline-5-carboxylate <=> L-Proline. L-Proline + NAD+ <=> (S)-1-Pyrroline-5-carboxylate + NADH + H+ (R01248, EC 1.5.1.2). Catalysed by pyrroline-5-carboxylate reductase: proC (AMES_0465). Alternatively: L-Proline + NADP+ <=> (S)-1-Pyrroline-5-carboxylate + NADPH + H+ (R01251, EC 1.5.1.2). Catalysed by pyrroline-5-carboxylate reductase: proC.
(4) L-Proline => (S)-1-Pyrroline-5-carboxylate. L-Proline + Quinone <=> (S)-1-Pyrroline-5-carboxylate + Hydroquinone (R01253, EC 1.5.5.2). Catalysed by proline dehydrogenase: putA (AMES_2634).

## Reaction sequence 2
(1) L-Arginine => L-Ornithine. L-Arginine + H2O <=> L-Ornithine + Urea (R00551, EC 3.5.3.1). Catalysed by arginase: rocF (AMES_1749). Alternatively: L-Arginine + 2 H2O <=> L-Ornithine + CO2 + 2 Ammonia (R13308, EC 3.5.3.27). Catalysed by arginine dihydrolase: AMES_3598, AMES_0542.
(2) L-Ornithine => Putrescine. L-Ornithine <=> Putrescine + CO2 (R00670, EC 4.1.1.17). Catalysed by ornithine decarboxylase: speC (AMES_5469), speC (AMES_5090).

## Reaction sequence 3
(1) L-Glutamate => L-Glutamyl 5-phosphate. ATP + L-Glutamate <=> ADP + L-Glutamyl 5-phosphate (R00239, EC 2.7.2.11). Catalysed by glutamate 5-kinase: proB (AMES_6604).
(2) L-Glutamyl 5-phosphate => L-Glutamate 5-semialdehyde. L-Glutamate 5-semialdehyde + Orthophosphate + NADP+ <=> L-Glutamyl 5-phosphate + NADPH + H+ (R03313, EC 1.2.1.41). Catalysed by glutamate-5-semialdehyde dehydrogenase: proA (AMES_6966).
(3) L-Glutamate 5-semialdehyde <=> (S)-1-Pyrroline-5-carboxylate. L-Glutamate 5-semialdehyde <=> (S)-1-Pyrroline-5-carboxylate + H2O (R03314). Non-enzymatic.
(4) (S)-1-Pyrroline-5-carboxylate <=> L-Proline. Reaction R01251 (proC), as in step 3 of reaction sequence 1.

## Reaction sequence 4 (genes listed for only part of it)
(1) Putrescine => N-Acetylputrescine. Reaction R01156. No gene is listed for this step.
(2) N-Acetylputrescine => N4-Acetylaminobutanal. N-Acetylputrescine + H2O + Oxygen <=> N4-Acetylaminobutanal + Ammonia + Hydrogen peroxide (R04025, EC 1.4.3.4). Catalysed by monoamine oxidase: AMES_3442.
(3) N4-Acetylaminobutanal => 4-Acetamidobutanoate. N4-Acetylaminobutanal + NAD+ + H2O <=> 4-Acetamidobutanoate + NADH + H+ (R05050, EC 1.2.1.3). Catalysed by aldehyde dehydrogenase (NAD+): AMES_0878, AMES_3788, AMES_7025, AMES_7101, AMES_1392.
(4) 4-Acetamidobutanoate => 4-Aminobutanoate. Reaction R01987. No gene is listed for this step.

## Reaction sequence 5 (genes listed for only part of it)
(1) L-Arginine => Agmatine. L-Arginine <=> Agmatine + CO2 (R00566, EC 4.1.1.19). Catalysed by arginine decarboxylase: ldcC (AMES_7339); arginine decarboxylase: ldcC (AMES_4251).
(2) Agmatine => Putrescine. Reaction R01157. No gene is listed for this step.
(3) New starting compound: S-Adenosyl-L-methionine => S-Adenosylmethioninamine. S-Adenosyl-L-methionine + H+ <=> S-Adenosylmethioninamine + CO2 (R00178, EC 4.1.1.50). Catalysed by S-adenosylmethionine decarboxylase: speD (AMES_5089).
(4) S-Adenosylmethioninamine + Putrescine => Spermidine. S-Adenosylmethioninamine + Putrescine <=> 5'-Methylthioadenosine + Spermidine (R01920, EC 2.5.1.16). Catalysed by spermidine synthase: speE (AMES_5088).

## Further reactions
* L-Arginine <=> Guanidinoacetate. L-Arginine + Glycine <=> L-Ornithine + Guanidinoacetate (R00565, EC 2.1.4.1). Catalysed by glycine amidinotransferase: AMES_6150.
* L-Glutamate 5-semialdehyde => L-Glutamate. L-Glutamate 5-semialdehyde + NADP+ + H2O <=> L-Glutamate + NADPH + H+ (R13148, EC 1.2.1.88). Catalysed by 1-pyrroline-5-carboxylate dehydrogenase: putA (AMES_2633).
* N(omega)-Hydroxyarginine => Nitric oxide. 2 N(omega)-Hydroxyarginine + Reduced flavodoxin + 2 Oxygen <=> 2 L-Citrulline + 2 Nitric oxide + Oxidized flavodoxin + 2 H2O (R11713, EC 1.14.14.47). Catalysed by nitric-oxide synthase, bacterial: nos (AMES_4106).
* 4-Guanidinobutanamide => 4-Guanidinobutanoate. 4-Guanidinobutanamide + H2O <=> 4-Guanidinobutanoate + Ammonia (R03180, EC 3.5.1.4). Catalysed by amidase: amiE (AMES_5753), amiE (AMES_7262), amiE (AMES_0410), amiE (AMES_1214), AMES_4175.
* 4-Aminobutanoate => 4-Guanidinobutanoate. L-Arginine + 4-Aminobutanoate <=> L-Ornithine + 4-Guanidinobutanoate (R01989, EC 2.1.4.1). Catalysed by glycine amidinotransferase: AMES_6150.
* 4-Guanidinobutanal => 4-Guanidinobutanoate. 4-Guanidinobutanal + NAD+ + H2O <=> 4-Guanidinobutanoate + NADH + H+ (R03177, EC 1.2.1.54). Catalysed by 4-guanidinobutyraldehyde dehydrogenase / NAD-dependent aldehyde dehydrogenase: puuC (AMES_6118).
* L-Arginine => N(omega)-Hydroxyarginine. 2 L-Arginine + 2 Reduced flavodoxin + 2 Oxygen <=> 2 N(omega)-Hydroxyarginine + 2 Oxidized flavodoxin + 2 H2O (R11712, EC 1.14.14.47). Catalysed by nitric-oxide synthase, bacterial: nos.
* 4-Aminobutyraldehyde => 4-Aminobutanoate. 4-Aminobutyraldehyde + NADP+ + H2O <=> 4-Aminobutanoate + NADPH + H+ (R01986, EC 1.2.1.3). Catalysed by aldehyde dehydrogenase (NAD+): AMES_0878, AMES_3788, AMES_7025, AMES_7101, AMES_1392.
* 4-Aminobutyraldehyde => 4-Aminobutanoate. 4-Aminobutyraldehyde + NAD+ + H2O <=> 4-Aminobutanoate + NADH + H+ (R02549, EC 1.2.1.3, 1.2.1.-). Catalysed by aldehyde dehydrogenase (NAD+): AMES_0878, AMES_3788, AMES_7025, AMES_7101, AMES_1392; 4-guanidinobutyraldehyde dehydrogenase / NAD-dependent aldehyde dehydrogenase: puuC.
* Putrescine => N-Acetylputrescine. Acetyl-CoA + Putrescine <=> CoA + N-Acetylputrescine (R01154, EC 2.3.1.57). Catalysed by diamine N-acetyltransferase: speG (AMES_2150), AMES_9052.
* Putrescine => 4-Aminobutyraldehyde. Putrescine + Pyruvate <=> 4-Aminobutyraldehyde + L-Alanine (R08714, EC 2.6.1.113). Catalysed by putrescine---pyruvate transaminase: AMES_7735.
* Creatinine <=> Creatine. Creatinine + H2O <=> Creatine (R01884, EC 3.5.2.10). Catalysed by creatinine amidohydrolase: AMES_1977, AMES_8218, AMES_6860.
* Creatinine => N-Methylhydantoin. Creatinine + H2O <=> N-Methylhydantoin + Ammonia (R02922, EC 3.5.4.21). Catalysed by cytosine/creatinine deaminase: codA (AMES_1982); cytosine/creatinine deaminase: codA (AMES_2870).
* N-Methylhydantoin <=> N-Carbamoylsarcosine. ATP + N-Methylhydantoin + 2 H2O <=> ADP + Orthophosphate + N-Carbamoylsarcosine (R03187, EC 3.5.2.14). Catalysed by N-methylhydantoinase A: AMES_7742; N-methylhydantoinase B: AMES_7741.
* L-Glutamate 5-semialdehyde => L-Glutamate. L-Glutamate 5-semialdehyde + NAD+ + H2O <=> L-Glutamate + NADH + H+ (R00245, EC 1.2.1.88). Catalysed by 1-pyrroline-5-carboxylate dehydrogenase: putA.
* (S)-1-Pyrroline-5-carboxylate => L-Glutamate. (S)-1-Pyrroline-5-carboxylate + NAD+ + 2 H2O <=> L-Glutamate + NADH + H+ (R00707, EC 1.2.1.88). Catalysed by 1-pyrroline-5-carboxylate dehydrogenase: putA.
* L-1-Pyrroline-3-hydroxy-5-carboxylate => Hydroxyproline. Hydroxyproline + NAD+ <=> L-1-Pyrroline-3-hydroxy-5-carboxylate + NADH + H+ (R03291, EC 1.5.1.2). Catalysed by pyrroline-5-carboxylate reductase: proC.
* L-1-Pyrroline-3-hydroxy-5-carboxylate => Hydroxyproline. Hydroxyproline + NADP+ <=> L-1-Pyrroline-3-hydroxy-5-carboxylate + NADPH + H+ (R03293, EC 1.5.1.2). Catalysed by pyrroline-5-carboxylate reductase: proC.
* L-4-Hydroxyglutamate semialdehyde => L-erythro-4-Hydroxyglutamate. L-erythro-4-Hydroxyglutamate + NADH + H+ <=> L-4-Hydroxyglutamate semialdehyde + NAD+ + H2O (R05051, EC 1.2.1.88). Catalysed by 1-pyrroline-5-carboxylate dehydrogenase: putA.
* L-1-Pyrroline-3-hydroxy-5-carboxylate => L-erythro-4-Hydroxyglutamate. L-1-Pyrroline-3-hydroxy-5-carboxylate + NAD+ + 2 H2O <=> L-erythro-4-Hydroxyglutamate + NADH + H+ (R04444, EC 1.2.1.88). Catalysed by 1-pyrroline-5-carboxylate dehydrogenase: putA.
* L-1-Pyrroline-3-hydroxy-5-carboxylate => L-erythro-4-Hydroxyglutamate. L-1-Pyrroline-3-hydroxy-5-carboxylate + NADP+ + 2 H2O <=> L-erythro-4-Hydroxyglutamate + NADPH + H+ (R04445, EC 1.2.1.88). Catalysed by 1-pyrroline-5-carboxylate dehydrogenase: putA.
* L-Proline <=> D-Proline (R01255, EC 5.1.1.4). Catalysed by proline racemase: AMES_3202.
* D-Proline => 1-Pyrroline-2-carboxylate. D-Proline + Oxygen <=> 1-Pyrroline-2-carboxylate + Hydrogen peroxide (R02894, EC 1.4.3.3). Catalysed by D-amino-acid oxidase: AMES_2653.
* Peptide => L-Proline. Peptide + H2O <=> L-Proline + Peptide (R00135, EC 3.4.11.5). Catalysed by proline iminopeptidase: pip (AMES_4907), pip (AMES_1199).

## Other genes on the map
* speB (AMES_2594): agmatinase [K25365; EC 3.5.3.7, 3.5.3.10]

This pathway is Arginine and proline metabolism - Amycolatopsis mediterranei S699.
KEGG pathway amm00330
Class: Metabolism > Amino acid metabolism

## Modules complete in this genome
* Polyamine biosynthesis, arginine => ornithine => putrescine (M00134)
* GABA biosynthesis, eukaryotes, putrescine => GABA (M00135)
* Proline biosynthesis, glutamate => proline (M00015)
* Proline degradation, proline => glutamate (M00970)
* Proline metabolism (M00972)
